One subsystem of AGORA2 Bacillus firmus DS1, a genome-scale metabolic model of Bacillus firmus DS1, version 2.01: 5 reactions and 3 genes.

1. Propanoate:CoA ligase (AMP-forming) irreversible
   ATP + proton + Propionate → Propinol adenylate + Diphosphate  (cytosol)
   Genes: g.209412.CDS.3323

2. Propinol Adenylate:Coa Ligase (AMP-Forming) Ec:6.2.1.17 Ec:6.2.1.1
   Propinol adenylate + Coenzyme A ⇌ AMP + proton + Propanoyl-CoA  (cytosol)
   Genes: g.209412.CDS.3323
   MetaNetX MNXR5630

3. ATP:(R)-Glycerate 3-Phosphotransferase Ec:2.7.1.31
   ATP + D-glycerate → 3-Phospho-D-glycerate + ADP + proton  (cytosol)
   Genes: g.209412.CDS.2730
   MetaNetX MNXR2756

4. Isocitrate:NADP+ Oxidoreductase (Decarboxylating) Ec:1.1.1.42
   Isocitrate + Nicotinamide adenine dinucleotide phosphate ⇌ oxalatosuccinate(3-) + proton + Nicotinamide adenine dinucleotide phosphate - reduced  (cytosol)
   Genes: g.209412.CDS.2143
   KEGG R01899; MetaNetX MNXR105340

5. Oxalosuccinate:NADP+ Oxidoreductase (Decarboxylating) Ec:1.1.1.42
   oxalatosuccinate(3-) + proton → 2-Oxoglutarate + Carbon dioxide  (cytosol)
   Genes: g.209412.CDS.2143
   KEGG R00268; MetaNetX MNXR105305

Genes: g.209412.CDS.2143, g.209412.CDS.3323, g.209412.CDS.2730

Subsystem: Unassigned